Maml1
Organism: Mus musculus (translated from human by orthology)
Identifier: Q6T264
Protein name: Mastermind-like protein 1

Regulation collected from pathway and interaction resources:
Ep300 (Histone acetyltransferase p300) activates Maml1 [BioGRID, CancerCellMap, HINT, HPRD, SIGNOR, Wang; PMID 12391150, 12050117, 15546612, 17300219]
Cdk8 (Cyclin-dependent kinase 8) acts on Maml1 [HPRD, PhosphoPoint; PMID 15546612]
Foxo1 (Forkhead box protein O1) activates Maml1 [SPIKE; PMID 18391971]
Gsk3b (Glycogen synthase kinase-3 beta) inhibits Maml1 [SIGNOR; PMID 19740771]
Sp1 regulates transcription of Maml1 [PAZAR; PMID 10722737, 10919991]
Hdac7 (Histone deacetylase 7) represses transcription of Maml1 [TRRUST; PMID 20203086]
Binding partners, no direction known: Crebbp [HPRD, Wang; PMID 12050117]; Maml1 [HPRD, NetPath; PMID 11101851]; Smad4 [Cui2007, Wang]